A KEGG organism pathway
Organism: Nilaparvata lugens (brown planthopper) (Eukaryotes > Animals > Insects > other Insecta)
Derived from the reference map by orthology, which does not show that the pathway is active here.

Genes:
- FucT6 (111060402): alpha-(1,6)-fucosyltransferase [K00717; EC 2.4.1.68]
- 111053488: beta-1,4-N-acetylgalactosaminyltransferase bre-4 [K07966; EC 2.4.1.22, 2.4.1.90, 2.4.1.38, 2.4.1.-]
- 111058316: N-acetyllactosaminide beta-1,3-N-acetylglucosaminyltransferase 2 [K00741; EC 2.4.1.149]
- 120350325: beta-1,4-galactosyltransferase 4-like [K07969; EC 2.4.1.90, 2.4.1.275, 2.4.1.-]

The pathway described above: Glycosaminoglycan biosynthesis - keratan sulfate - Nilaparvata lugens (brown planthopper)
KEGG pathway nlu00533
Class: Metabolism > Glycan biosynthesis and metabolism

Keratan sulfate (KS) is a glycosaminoglycan with the basic disaccharide unit of N-acetyllactosamine, Gal(b1-4)GlcNAc(b1-3), with sulfate esters at C-6 of GlcNAc and Gal residues. There are two types of KS distinguished by the protein linkage: type I for N-linked via the N-glycan core structure and type II for O-linked via the O-glycan core 2 structure.
